Organism: Theobroma cacao

Inferred computationally, by protein orthology, from the curated rice pathway; names of forms and residue numbers follow that pathway's proteins.

Steps:

Step 1. GDP-mannose 4,6-dehydratase
Equation: GDP-Man [cytosol] => H2O [cytosol] + GDP-4-dehydro-6-deoxy-D-mannose [cytoplasm]
Catalysed by: GDP-mannose 4,6-dehydratase [Golgi membrane], GDP-mannose 4,6-dehydratase activity (EC 4.2.1.47)
Where:
  GDP-Man = GDP-alpha-D-mannose(2-)
  GDP-4-dehydro-6-deoxy-D-mannose = GDP-4-dehydro-6-deoxy-alpha-D-mannose
  GDP-mannose 4,6-dehydratase = any of TCM_020234, TCM_000230, TCM_038491, Homologues of NAD dependent epimerase/dehydratase family protein (LOC_OS08G03570.1), TCM_042808, TCM_005530, Homologues of UEL-1, Homologues of NAD dependent epimerase/dehydratase family domain containing protein (LOC_OS03G17000.1), TCM_033871
  Homologues of NAD dependent epimerase/dehydratase family protein (LOC_OS08G03570.1) = any of TCM_002011, TCM_026984
  Homologues of UEL-1 = any of TCM_002011, TCM_026984
  Homologues of NAD dependent epimerase/dehydratase family domain containing protein (LOC_OS03G17000.1) = any of TCM_036835, TCM_001850
Leads on, in another pathway, to: GDP-L-fucose synthase

Members (10): TCM_000230, TCM_001850, TCM_002011, TCM_005530, TCM_020234, TCM_026984, TCM_033871, TCM_036835, TCM_038491, TCM_042808

Pathway: GDP-D-rhamnose biosynthesis
Plant Reactome R-TCA-1119428

Parent pathway: Carbohydrate metabolism